Glycine, serine, alanine, and threonine metabolism in Thiohalomonas denitrificans HLD2
Subsystem of EMBL GEMs Thiohalomonas denitrificans HLD2, a genome-scale metabolic model of Thiohalomonas denitrificans HLD2. It holds 3 reactions and 2 genes.
The model file names no subsystems; reactions are grouped by the subsystem or pathway that their identifiers have in BiGG, VMH, KEGG or MetaCyc, so a group may be only a fragment of its pathway.

reaction | equation | compartment | EC | gene rule | PMID
HSDx | L-Homoserine + NAD+ <=> L-Aspartate 4-semialdehyde + H+ + NADH | cytosol | 1.1.1.3 | WP_092994380.1 | -
THRA2i: L-allo-Threonine Aldolase | L-Allo-threonine => Acetaldehyde + Glycine | cytosol | 4.1.2.5 | WP_092993553.1 | -
THRAi: Threonine aldolase | L-Threonine => Acetaldehyde + Glycine | cytosol | 4.1.2.5 | WP_092993553.1 | -